Lysine biosynthesis - Micrococcus yunnanensis
KEGG pathway myu00300
Organism: Micrococcus yunnanensis (Prokaryotes > Bacteria > Actinomycetota > Micrococcus)
The steps and any description are KEGG's general ones. This genome's genes are matched to them by orthology.
Only part of this genome's gene assignments is listed here.
Class: Metabolism > Amino acid metabolism

[Lysine biosynthesis, succinyl-DAP pathway, aspartate => lysine (module M00016, complete in this genome)]
1. L-Aspartate => 4-Phospho-L-aspartate. ATP + L-Aspartate <=> ADP + 4-Phospho-L-aspartate (R00480, EC 2.7.2.4). Catalysed by aspartate kinase: M8233_01105.
2. 4-Phospho-L-aspartate => L-Aspartate 4-semialdehyde. L-Aspartate 4-semialdehyde + Orthophosphate + NADP+ <=> 4-Phospho-L-aspartate + NADPH + H+ (R02291, EC 1.2.1.11). Catalysed by aspartate-semialdehyde dehydrogenase: asd (M8233_08365).
3. L-Aspartate 4-semialdehyde => (2S,4S)-4-Hydroxy-2,3,4,5-tetrahydrodipicolinate. L-Aspartate 4-semialdehyde + Pyruvate <=> (2S,4S)-4-Hydroxy-2,3,4,5-tetrahydrodipicolinate + H2O (R10147, EC 4.3.3.7). Catalysed by 4-hydroxy-tetrahydrodipicolinate synthase: dapA (M8233_03310).
4. (2S,4S)-4-Hydroxy-2,3,4,5-tetrahydrodipicolinate => 2,3,4,5-Tetrahydrodipicolinate. 2,3,4,5-Tetrahydrodipicolinate + NAD+ + H2O <=> (2S,4S)-4-Hydroxy-2,3,4,5-tetrahydrodipicolinate + NADH + H+ (R04198, EC 1.17.1.8). Catalysed by 4-hydroxy-tetrahydrodipicolinate reductase: dapB (M8233_03295). Alternatively: 2,3,4,5-Tetrahydrodipicolinate + NADP+ + H2O <=> (2S,4S)-4-Hydroxy-2,3,4,5-tetrahydrodipicolinate + NADPH + H+ (R04199, EC 1.17.1.8). Catalysed by 4-hydroxy-tetrahydrodipicolinate reductase: dapB.
5. 2,3,4,5-Tetrahydrodipicolinate => N-Succinyl-2-L-amino-6-oxoheptanedioate. Succinyl-CoA + 2,3,4,5-Tetrahydrodipicolinate + H2O <=> CoA + N-Succinyl-2-L-amino-6-oxoheptanedioate (R04365, EC 2.3.1.117). Catalysed by 2,3,4,5-tetrahydropyridine-2,6-dicarboxylate N-succinyltransferase: dapD (M8233_07395).
6. N-Succinyl-2-L-amino-6-oxoheptanedioate <=> N-Succinyl-LL-2,6-diaminoheptanedioate. N-Succinyl-LL-2,6-diaminoheptanedioate + 2-Oxoglutarate <=> N-Succinyl-2-L-amino-6-oxoheptanedioate + L-Glutamate (R04475, EC 2.6.1.17). Catalysed by acetylornithine/N-succinyldiaminopimelate aminotransferase: M8233_06895; N-succinyldiaminopimelate aminotransferase: M8233_04160.
7. N-Succinyl-LL-2,6-diaminoheptanedioate => LL-2,6-Diaminoheptanedioate. N-Succinyl-LL-2,6-diaminoheptanedioate + H2O <=> Succinate + LL-2,6-Diaminoheptanedioate (R02734, EC 3.5.1.18). Catalysed by succinyl-diaminopimelate desuccinylase: dapE (M8233_07390).
8. LL-2,6-Diaminoheptanedioate <=> meso-2,6-Diaminoheptanedioate (R02735, EC 5.1.1.7). Catalysed by diaminopimelate epimerase: dapF (M8233_03370).
9. meso-2,6-Diaminoheptanedioate => L-Lysine. meso-2,6-Diaminoheptanedioate <=> L-Lysine + CO2 (R00451, EC 4.1.1.20). Catalysed by diaminopimelate decarboxylase: lysA (M8233_03735).

[Further reactions]
* L-2-Amino-6-oxoheptanedioate <=> meso-2,6-Diaminoheptanedioate. meso-2,6-Diaminoheptanedioate + NADP+ + H2O <=> L-2-Amino-6-oxoheptanedioate + Ammonia + NADPH + H+ (R02755, EC 1.4.1.16). Catalysed by diaminopimelate dehydrogenase: M8233_09045.
* meso-2,6-Diaminoheptanedioate => UDP-N-acetylmuramoyl-L-alanyl-gamma-D-glutamyl-meso-2,6-diaminopimelate. ATP + UDP-N-acetylmuramoyl-L-alanyl-D-glutamate + meso-2,6-Diaminoheptanedioate <=> ADP + Orthophosphate + UDP-N-acetylmuramoyl-L-alanyl-gamma-D-glutamyl-meso-2,6-diaminopimelate (R02788, EC 6.3.2.13). Catalysed by UDP-N-acetylmuramoyl-L-alanyl-D-glutamate--2,6-diaminopimelate ligase: M8233_06550.
* UDP-N-acetylmuramoyl-L-alanyl-gamma-D-glutamyl-meso-2,6-diaminopimelate => UDP-N-acetylmuramoyl-L-alanyl-D-glutamyl-6-carboxy-L-lysyl-D-alanyl-D-alanine. ATP + UDP-N-acetylmuramoyl-L-alanyl-gamma-D-glutamyl-meso-2,6-diaminopimelate + D-Alanyl-D-alanine <=> ADP + Orthophosphate + UDP-N-acetylmuramoyl-L-alanyl-D-glutamyl-6-carboxy-L-lysyl-D-alanyl-D-alanine (R04617, EC 6.3.2.10). Catalysed by UDP-N-acetylmuramoyl-tripeptide--D-alanyl-D-alanine ligase: M8233_06545.
* L-Homoserine <=> L-Aspartate 4-semialdehyde. L-Homoserine + NAD+ <=> L-Aspartate 4-semialdehyde + NADH + H+ (R01773, EC 1.1.1.3). Catalysed by homoserine dehydrogenase: M8233_03740.
* L-Homoserine <=> L-Aspartate 4-semialdehyde. L-Homoserine + NADP+ <=> L-Aspartate 4-semialdehyde + NADPH + H+ (R01775, EC 1.1.1.3). Catalysed by homoserine dehydrogenase: M8233_03740.

[Modules complete in this genome]
* Lysine biosynthesis, DAP dehydrogenase pathway, aspartate => lysine (M00526)
* Lysine biosynthesis, succinyl-DAP pathway, aspartate => lysine (M00016)
